FAD biosynthesis in Methanonatronarchaeum thermophilum

Class: Cofactor biosynthesis. Proteins placed by automatic annotation (unreviewed entries).

Sub-pathway: FAD from FMN
Step 1 of 1: FAD synthase (EC 2.7.7.2). Genes: ribL (AMET1_0705, A0A1Y3GFI2)
  FMN + ATP + H(+) = FAD + diphosphate [RHEA:17237]
